# External stimuli response > light > UV-A/blue light > phototropin-mediated photoperception > phototropin photoreceptor

Organism: Cucumis sativus
Source: MapMan bin assignment (MapMan store resource 536)

Genes assigned to this bin (3):
- csav3_6g009940
- csav3_6g021920
- csav3_7g002270

Identifier: 26.1.2.2.1
Parent bin: External stimuli response > light > UV-A/blue light > phototropin-mediated photoperception
